Organism: Actinopolyspora mzabensis. Proteins placed by automatic annotation (unreviewed entries).

Other members. Genes: lspA (SAMN04487820_104118, A0A1G8YXC8)

Pathway: lipoprotein biosynthesis (signal peptide cleavage) (protein modification) in Actinopolyspora mzabensis.
